Organism: Rhizobium giardinii. Proteins placed by automatic annotation (unreviewed entries).

Sub-pathway: CO(2) and NH(3) from urea (urease route)
Step 1 of 1: urease (EC 3.5.1.5). Genes: ureA (GGD55_001113, A0A7W8U7Z5), ureB (GGD55_001111, A0A7W8X5R2), ureC (GGD55_001108, A0A7W8X7E5)
  urea + 2 H2O + H(+) = hydrogencarbonate + 2 NH4(+) [RHEA:20557]

Pathway: urea degradation (nitrogen metabolism) in Rhizobium giardinii.
